Organism: Homo sapiens

Predicted complexes listed under this subunit:
- GNPTG, [this subunit] [hu.MAP2]
- RRM2, NEK2, ANAPC15, GNPTAB, CFAP97, GNPTG, [this subunit], FBXO5, FZR1, ANAPC10 [hu.MAP]

Subunit: ANAPC2